A KEGG organism pathway
Organism: Metabacillus sp. B2-18 (Prokaryotes > Bacteria > Bacilli > Metabacillus)
Derived from the reference map by orthology, which does not show that the pathway is active here.

Reactions:
* L-Glutamate <=> Ammonia + 2-Oxoglutarate. L-Glutamate + NAD+ + H2O <=> 2-Oxoglutarate + Ammonia + NADH + H+ (R00243, EC 1.4.1.2). Catalysed by glutamate dehydrogenase: LPC09_07450, LPC09_16225.
* L-Glutamate <=> Ammonia + 2-Oxoglutarate. L-Glutamate + NADP+ + H2O <=> 2-Oxoglutarate + Ammonia + NADPH + H+ (R00248, EC 1.4.1.13, 1.4.1.4). Catalysed by glutamate dehydrogenase (NADP+): gdhA (LPC09_12105); glutamate synthase (NADPH) large chain: gltB (LPC09_14955); glutamate synthase (NADPH) small chain: LPC09_06680, gltD (LPC09_14950).
* L-Glutamine + 2-Oxoglutarate => L-Glutamate. 2 L-Glutamate + NADP+ <=> L-Glutamine + 2-Oxoglutarate + NADPH + H+ (R00114, EC 1.4.1.13). Catalysed by glutamate synthase (NADPH) large chain: gltB; glutamate synthase (NADPH) small chain: LPC09_06680, gltD.
* L-Glutamate => L-Glutamine. ATP + L-Glutamate + Ammonia <=> ADP + Orthophosphate + L-Glutamine (R00253, EC 6.3.1.2). Catalysed by glutamine synthetase: glnA (LPC09_10365), glnA (LPC09_10645).
* L-Glutamine => Ammonia + L-Glutamate. L-Glutamine + H2O <=> L-Glutamate + Ammonia (R00256, EC 3.5.1.2, 6.3.5.5). Catalysed by carbamoyl-phosphate synthase large subunit: LPC09_04700, carB (LPC09_09310); carbamoyl-phosphate synthase small subunit: LPC09_04695, LPC09_09305; phosphoribosylformylglycinamidine synthase subunit PurQ / glutaminase: purQ (LPC09_01675).
* L-Glutamine => Carbamoyl phosphate. 2 ATP + L-Glutamine + HCO3- + H2O <=> 2 ADP + Orthophosphate + L-Glutamate + Carbamoyl phosphate (R00575, EC 6.3.5.5). Catalysed by carbamoyl-phosphate synthase large subunit: LPC09_04700, carB; carbamoyl-phosphate synthase small subunit: LPC09_04695, LPC09_09305.
* 2-Oxoglutaramate => 2-Oxoglutarate. 2-Oxoglutaramate + H2O <=> 2-Oxoglutarate + Ammonia (R00269, EC 3.5.1.3). Catalysed by omega-amidase: LPC09_07865.
* L-Glutamine => D-Glucosamine 6-phosphate. L-Glutamine + D-Fructose 6-phosphate <=> L-Glutamate + D-Glucosamine 6-phosphate (R00768, EC 2.6.1.16). Catalysed by glutamine---fructose-6-phosphate transaminase (isomerizing): glmS (LPC09_01030).
* L-Glutamine => 5-Phosphoribosylamine. 5-Phosphoribosylamine + Diphosphate + L-Glutamate <=> L-Glutamine + 5-Phospho-alpha-D-ribose 1-diphosphate + H2O (R01072, EC 2.4.2.14). Catalysed by amidophosphoribosyltransferase: purF (LPC09_01685).
* (S)-1-Pyrroline-5-carboxylate <=> L-Glutamate. (S)-1-Pyrroline-5-carboxylate + NAD+ + 2 H2O <=> L-Glutamate + NADH + H+ (R00707, EC 1.2.1.88). Catalysed by 1-pyrroline-5-carboxylate dehydrogenase: pruA (LPC09_01750), pruA (LPC09_06910).
* (S)-1-Pyrroline-5-carboxylate <=> L-Glutamate. (S)-1-Pyrroline-5-carboxylate + NADP+ + 2 H2O <=> L-Glutamate + NADPH + H+ (R00708, EC 1.2.1.88). Catalysed by 1-pyrroline-5-carboxylate dehydrogenase: pruA.
* Pyruvate => L-Alanine. L-Alanine + NAD+ + H2O <=> Pyruvate + Ammonia + NADH + H+ (R00396, EC 1.4.1.1). Catalysed by alanine dehydrogenase: ald (LPC09_18910), ald (LPC09_20630).
* 2-Oxosuccinamate => Oxaloacetate. 2-Oxosuccinamate + H2O <=> Oxaloacetate + Ammonia (R00348, EC 3.5.1.3). Catalysed by omega-amidase: LPC09_07865.
* L-Aspartate => Oxaloacetate. L-Aspartate + H2O + Oxygen <=> Oxaloacetate + Ammonia + Hydrogen peroxide (R00357, EC 1.4.3.16). Catalysed by L-aspartate oxidase: nadB (LPC09_18200).
* L-Aspartate => L-Asparagine. ATP + L-Aspartate + Ammonia <=> AMP + Diphosphate + L-Asparagine (R00483, EC 6.3.1.1). Catalysed by aspartate--ammonia ligase: asnA (LPC09_01970).
* L-Asparagine => L-Aspartate. L-Asparagine + H2O <=> L-Aspartate + Ammonia (R00485, EC 3.5.1.1). Catalysed by L-asparaginase: LPC09_16215.
* L-Aspartate <=> L-Asparagine. ATP + L-Aspartate + L-Glutamine + H2O <=> AMP + Diphosphate + L-Asparagine + L-Glutamate (R00578, EC 6.3.5.4). Catalysed by asparagine synthase (glutamine-hydrolysing): asnB (LPC09_04520), LPC09_22645.
* L-Aspartate => N6-(1,2-Dicarboxyethyl)-AMP. GTP + IMP + L-Aspartate <=> GDP + Orthophosphate + N6-(1,2-Dicarboxyethyl)-AMP (R01135, EC 6.3.4.4). Catalysed by adenylosuccinate synthase: LPC09_25475.
* N6-(1,2-Dicarboxyethyl)-AMP => Fumarate. N6-(1,2-Dicarboxyethyl)-AMP <=> Fumarate + AMP (R01083, EC 4.3.2.2). Catalysed by adenylosuccinate lyase: purB (LPC09_01660).
* L-Aspartate => N-Carbamoyl-L-aspartate. Carbamoyl phosphate + L-Aspartate <=> Orthophosphate + N-Carbamoyl-L-aspartate (R01397, EC 2.1.3.2). Catalysed by aspartate carbamoyltransferase catalytic subunit: LPC09_09295.
* L-Aspartate => N-(L-Arginino)succinate. ATP + L-Citrulline + L-Aspartate <=> AMP + Diphosphate + N-(L-Arginino)succinate (R01954, EC 6.3.4.5). Catalysed by argininosuccinate synthase: LPC09_18930.
* N-(L-Arginino)succinate => Fumarate. N-(L-Arginino)succinate <=> Fumarate + L-Arginine (R01086, EC 4.3.2.1). Catalysed by argininosuccinate lyase: argH (LPC09_18925).

The pathway described above: Alanine, aspartate and glutamate metabolism - Metabacillus sp. B2-18
KEGG pathway mebz00250
Class: Metabolism > Amino acid metabolism
